Organism: Daucus carota
Source: MapMan bin assignment (PLAZA 5.0)

Plastidial mRNA chaperone (2):
DCAR_001192, DCAR_014325

Plastidial mRNA factor (1):
DCAR_007810

Plastidial mRNA factor (1):
DCAR_027182

Plastidial mRNA factor (1):
DCAR_013913

Plastidial mRNA factor (2):
DCAR_029110, DCAR_020128

Plastidial transcript stability factor (2):
DCAR_003849, DCAR_009287

Plastidial transcript stability factor (1):
DCAR_030472

Plastidial factor (2):
DCAR_001319, DCAR_023000

Mitochondrial transcript stability factor (1):
DCAR_005541

Plastidial rRNA factor (2):
DCAR_032210, DCAR_027929

Plastidial factor (1):
DCAR_028407

MapMan bin: RNA processing > organelle machinery > post-transcriptional gene expression regulation
Identifier: 16.11.5
Parent bin: RNA processing > organelle machinery
Child terms with annotated genes: RNA processing > organelle machinery > post-transcriptional gene expression regulation > plastidial mRNA chaperone (RLSB/BSF) (2); RNA processing > organelle machinery > post-transcriptional gene expression regulation > plastidial mRNA processing factor (SOT5) (1); RNA processing > organelle machinery > post-transcriptional gene expression regulation > plastidial mRNA processing factor (DG1) (1); RNA processing > organelle machinery > post-transcriptional gene expression regulation > plastidial mRNA processing factor (CRP1) (1); RNA processing > organelle machinery > post-transcriptional gene expression regulation > plastidial mRNA processing factor (PPR10) (2); RNA processing > organelle machinery > post-transcriptional gene expression regulation > plastidial transcript stability factor (HCF152) (2); RNA processing > organelle machinery > post-transcriptional gene expression regulation > plastidial transcript stability factor (HCF107) (1); RNA processing > organelle machinery > post-transcriptional gene expression regulation > plastidial RNA processing factor (PPR287) (2); RNA processing > organelle machinery > post-transcriptional gene expression regulation > mitochondrial transcript stability factor (MTSF1) (1); RNA processing > organelle machinery > post-transcriptional gene expression regulation > plastidial rRNA processing factor (SOT1) (2); RNA processing > organelle machinery > post-transcriptional gene expression regulation > plastidial RNA processing factor (SVR7) (1)
